methylhalides biosynthesis (plants)

Organism: Kalanchoe laxiflora
Source: KlaxifloraCyc enzyme list, placed on PMN pathways by enzyme name (computationally predicted pathway/genome database)

Steps:
1. S-adenosyl-L-methionine + chloride => S-adenosyl-L-homocysteine + methyl chloride (EC 2.1.1.165; RXN-11267)
   no enzyme is linked to this step in the database
2. S-adenosyl-L-methionine + iodide => S-adenosyl-L-homocysteine + methyl iodide (EC 2.1.1.165; RXN-11241)
   enzyme: halide ion methyltransferase, encoded by Kalax.0270s0037, Kalax.1499s0005
3. S-adenosyl-L-methionine + bromide => S-adenosyl-L-homocysteine + methyl bromide (EC 2.1.1.165; RXN-11268)
   no enzyme is linked to this step in the database
   follows step 1

Genes (2): Kalax.0270s0037, Kalax.1499s0005

Identifier: PWY-6730
Synonyms: biogenesis of methylhalides (plants)
Pathway class: Other Biosynthesis
Evidence in the reference record: computational

Summary (from the reference record of this pathway):
In recent years the destruction of the ozone layer due to the action of halogen radicals and its negative effects on earth has occupied scientific and popular imagination. Methyl halides from biogenic emissions are the main transporters of halogen radicals from the atmosphere to stratosphere. Of the halides, methyl chloride is the most abundant and is released from specific fungi and plants and by the burning of biomass. methyl bromide, which was extensively used as a soil fumigant and is known to strongly deplete stratospheric ozone, has been prohibited in recent times, but is produced by some marine organisms. methyl iodide has lesser half life that methyl chloride and methyl bromide but is known to affect the formation of marine aerosol formation and cloud condensation nuclei [PMID 10508052]. The anthropogenic, marine and terrestrial biogenic sources of halides are known [PMID 11791711, 10508052], but the mechanisms of biosynthesis are poorly understood. The enzymes involved are halide ion methyltransferase (HMT) and halide/thiol methyltransferase (HTMT). Several flowering plant families are involved in the formation of methyl halides [PMID 2371563, 7721844].
